IMP biosynthesis via de novo pathway in Puccinia striiformis f. sp. tritici PST-78

Class: Purine metabolism. Proteins placed by automatic annotation (unreviewed entries).

Sub-pathway: IMP from 5-formamido-1-(5-phospho-D-ribosyl)imidazole-4-carboxamide
Step 1 of 1: IMP cyclohydrolase (EC 3.5.4.10); phosphoribosylaminoimidazolecarboxamide formyltransferase (EC 2.1.2.3). Genes: PSTG_00245 (A0A0L0W4C4)
  IMP + H2O = 5-formamido-1-(5-phospho-D-ribosyl)imidazole-4-carboxamide [RHEA:18445]
  (6R)-10-formyltetrahydrofolate + 5-amino-1-(5-phospho-beta-D-ribosyl)imidazole-4-carboxamide = 5-formamido-1-(5-phospho-D-ribosyl)imidazole-4-carboxamide + (6S)-5,6,7,8-tetrahydrofolate [RHEA:22192]

Sub-pathway: N(2)-formyl-N(1)-(5-phospho-D-ribosyl)glycinamide from N(1)-(5-phospho-D-ribosyl)glycinamide (10-formyl THF route)
Step 1 of 1: phosphoribosylglycinamide formyltransferase 1 (EC 2.1.2.2). Genes: PSTG_10161 (A0A0L0VBG4)
  N(1)-(5-phospho-beta-D-ribosyl)glycinamide + (6R)-10-formyltetrahydrofolate = N(2)-formyl-N(1)-(5-phospho-beta-D-ribosyl)glycinamide + (6S)-5,6,7,8-tetrahydrofolate + H(+) [RHEA:15053]

Sub-pathway: 5-amino-1-(5-phospho-D-ribosyl)imidazole from N(2)-formyl-N(1)-(5-phospho-D-ribosyl)glycinamide
Step 1 of 2: phosphoribosylformylglycinamidine synthase (EC 6.3.5.3). Genes: PSTG_00689 (A0A0L0W4H8)
  N(2)-formyl-N(1)-(5-phospho-beta-D-ribosyl)glycinamide + L-glutamine + ATP + H2O = 2-formamido-N(1)-(5-O-phospho-beta-D-ribosyl)acetamidine + L-glutamate + ADP + phosphate + H(+) [RHEA:17129]
Step 2 of 2: phosphoribosylformylglycinamidine cyclo-ligase (EC 6.3.3.1); phosphoribosylamine--glycine ligase (EC 6.3.4.13). Genes: PSTG_02642 (A0A0L0VZ50)
  2-formamido-N(1)-(5-O-phospho-beta-D-ribosyl)acetamidine + ATP = 5-amino-1-(5-phospho-beta-D-ribosyl)imidazole + ADP + phosphate + H(+) [RHEA:23032]
  5-phospho-beta-D-ribosylamine + glycine + ATP = N(1)-(5-phospho-beta-D-ribosyl)glycinamide + ADP + phosphate + H(+) [RHEA:17453]

Sub-pathway: 5-amino-1-(5-phospho-D-ribosyl)imidazole-4-carboxylate from 5-amino-1-(5-phospho-D-ribosyl)imidazole (carboxylase route)
Step 1 of 1: phosphoribosylaminoimidazole carboxylase (EC 4.1.1.21). Genes: PSTG_14932 (A0A0L0UX53)
  5-amino-1-(5-phospho-D-ribosyl)imidazole-4-carboxylate + H(+) = 5-amino-1-(5-phospho-beta-D-ribosyl)imidazole + CO2 [RHEA:10792]

Sub-pathway: 5-amino-1-(5-phospho-D-ribosyl)imidazole-4-carboxamide from 5-amino-1-(5-phospho-D-ribosyl)imidazole-4-carboxylate
Step 2 of 2: adenylosuccinate lyase (EC 4.3.2.2). Genes: PSTG_11155 (A0A0L0V8E1)
  N(6)-(1,2-dicarboxyethyl)-AMP = fumarate + AMP [RHEA:16853]
  (2S)-2-[5-amino-1-(5-phospho-beta-D-ribosyl)imidazole-4-carboxamido]succinate = 5-amino-1-(5-phospho-beta-D-ribosyl)imidazole-4-carboxamide + fumarate [RHEA:23920]

Not placed at a step:
Other members. Genes: PSTG_14119 (A0A0L0UZR4), PSTG_06561 (A0A0L0VLL5)
